Organism: Ralstonia insidiosa. Proteins placed by automatic annotation (unreviewed entries).

Sub-pathway: 5-aminolevulinate from L-glutamyl-tRNA(Glu)
Step 1 of 2: glutamyl-tRNA reductase (EC 1.2.1.70). Genes: hemA (A9Y76_15405, A0A192A0E0)
  (S)-4-amino-5-oxopentanoate + tRNA(Glu) + NADP(+) = L-glutamyl-tRNA(Glu) + NADPH + H(+) [RHEA:12344]
Step 2 of 2: glutamate-1-semialdehyde 2,1-aminomutase (EC 5.4.3.8). Genes: hemL (A9Y76_03270, A0A191ZU01)
  (S)-4-amino-5-oxopentanoate = 5-aminolevulinate [RHEA:14265]

Sub-pathway: coproporphyrinogen-III from 5-aminolevulinate
Step 1 of 4: porphobilinogen synthase (EC 4.2.1.24). Genes: A9Y76_15885 (A0A192A078)
  2 5-aminolevulinate = porphobilinogen + 2 H2O + H(+) [RHEA:24064]
Step 2 of 4: hydroxymethylbilane synthase (EC 2.5.1.61). Genes: hemC (A9Y76_12590, A0A191ZYU6)
  4 porphobilinogen + H2O = hydroxymethylbilane + 4 NH4(+) [RHEA:13185]
Step 4 of 4: uroporphyrinogen decarboxylase (EC 4.1.1.37). Genes: hemE (A9Y76_17045, A0A192A0S3)
  uroporphyrinogen III + 4 H(+) = coproporphyrinogen III + 4 CO2 [RHEA:19865]

Sub-pathway: protoporphyrinogen-IX from coproporphyrinogen-III (AdoMet route)
Step 1 of 1: coproporphyrinogen dehydrogenase (EC 1.3.98.3). Genes: A9Y76_16950 (A0A192A119)
  coproporphyrinogen III + 2 S-adenosyl-L-methionine = protoporphyrinogen IX + 2 5'-deoxyadenosine + 2 L-methionine + 2 CO2 [RHEA:15425]

Sub-pathway: protoporphyrinogen-IX from coproporphyrinogen-III (O2 route)
Step 1 of 1: coproporphyrinogen oxidase (EC 1.3.3.3). Genes: hemF (A9Y76_04455, A0A191ZUJ7)
  coproporphyrinogen III + O2 + 2 H(+) = protoporphyrinogen IX + 2 CO2 + 2 H2O [RHEA:18257]

Sub-pathway: protoporphyrin-IX from protoporphyrinogen-IX
Step 1 of 1. Genes: A9Y76_14485 (A0A191ZZW8)
  protoporphyrinogen IX + 3 A = protoporphyrin IX + 3 AH2 [RHEA:62000]

Pathway: protoporphyrin-IX biosynthesis (porphyrin-containing compound metabolism) in Ralstonia insidiosa.
